Glycerol degradation via glycerol kinase pathway in Aureibacillus halotolerans

Class: Polyol metabolism. Proteins placed by automatic annotation (unreviewed entries).

Sub-pathway: sn-glycerol 3-phosphate from glycerol
Step 1 of 1: glycerol kinase (EC 2.7.1.30). Genes: glpK (EV213_13037, A0A4R6TTD0)
  glycerol + ATP = sn-glycerol 3-phosphate + ADP + H(+) [RHEA:21644]

Sub-pathway: glycerone phosphate from sn-glycerol 3-phosphate (anaerobic route)
Step 1 of 1: glycerol-3-phosphate dehydrogenase (EC 1.1.5.3). Genes: EV213_13038 (A0A4R6TPE7)
  a quinone + sn-glycerol 3-phosphate = dihydroxyacetone phosphate + a quinol [RHEA:18977]
